One subsystem of EMBL GEMs Tepidimicrobium xylanilyticum DSM 23310, a genome-scale metabolic model of Tepidimicrobium xylanilyticum DSM 23310: 5 reactions and 5 genes.
The model file names no subsystems; reactions are grouped by the subsystem or pathway that their identifiers have in BiGG, VMH, KEGG or MetaCyc, so a group may be only a fragment of its pathway.

1. Nicotinate-mononucleotide adenylyltransferase, EC 6.3.5.1
   ATP + Deamino-NAD+ + L-Glutamine + H2O -> AMP + L-Glutamate + H+ + Nicotinamide adenine dinucleotide + Diphosphate  (cytosol)
   Genes: WP_093750621.1

2. Nicotinamide ribonucleotide phosphohydrolase, EC 3.1.3.5
   H2O + NMN -> Phosphate + N Ribosylnicotinamide C11H15N2O5  (cytosol)
   Genes: WP_093750255.1 or WP_093752845.1 or WP_093753421.1

3. Purine nucleoside phosphorylase, EC 2.4.2.1
   Phosphate + N Ribosylnicotinamide C11H15N2O5 <-> H+ + Nicotinamide + Alpha-D-Ribose 1-phosphate  (cytosol)
   Genes: WP_093754283.1

4. Nicotinate D-ribonucleotide synthase (ATP), EC 2.7.1.173
   ATP + Nicotinate D-ribonucleoside -> ADP + H+ + Nicotinate D-ribonucleotide  (cytosol)
   Genes: WP_093752845.1

5. 5'-nucleotidase, EC 3.1.3.5
   H2O + Nicotinate D-ribonucleotide -> Phosphate + Nicotinate D-ribonucleoside  (cytosol)
   Genes: WP_093750255.1 or WP_093753421.1

Subsystem: NAD Metabolism